S-adenosylmethioninamine biosynthesis in Neophocaena asiaeorientalis asiaeorientalis

Class: Amine and polyamine biosynthesis. Proteins placed by automatic annotation (unreviewed entries).

Sub-pathway: S-adenosylmethioninamine from S-adenosyl-L-methionine
Step 1 of 1: adenosylmethionine decarboxylase (EC 4.1.1.50). Genes: LOC112395931 (A0A341AXB9), AMD1 (A0A341B533)
  S-adenosyl-L-methionine + H(+) = S-adenosyl 3-(methylsulfanyl)propylamine + CO2 [RHEA:15981]
